(R)-pantothenate biosynthesis in Hydrogeniiclostridium mannosilyticum

Class: Cofactor biosynthesis. Proteins placed by automatic annotation (unreviewed entries).

Sub-pathway: (R)-pantoate from 3-methyl-2-oxobutanoate
Step 2 of 2: 2-dehydropantoate 2-reductase (EC 1.1.1.169). Genes: DPQ25_02845 (A0A328UNH7)
  (R)-pantoate + NADP(+) = 2-dehydropantoate + NADPH + H(+) [RHEA:16233]
